# Biosynthesis of unsaturated fatty acids - Aquihabitans sp. G128
KEGG pathway aqz01040
Organism: Aquihabitans sp. G128 (Prokaryotes > Bacteria > Actinomycetota > Aquihabitans)
Derived from the reference map by orthology, which does not show that the pathway is active here.
Class: Metabolism > Lipid metabolism

## Reactions
- Palmitoyl-CoA => Hexadecanoic acid. Palmitoyl-CoA + H2O <=> CoA + Hexadecanoic acid (R01274, EC 3.1.2.20). Catalysed by acyl-CoA thioesterase II: KSP35_00985, KSP35_11750, KSP35_16295.
- Octadecanoyl-[acyl-carrier protein] => Oleoyl-[acyl-carrier protein]. Octadecanoyl-[acyl-carrier protein] + 2 Reduced ferredoxin + Oxygen + 2 H+ <=> Oleoyl-[acyl-carrier protein] + 2 Oxidized ferredoxin + 2 H2O (R03370, EC 1.14.19.2). Catalysed by acyl-[acyl-carrier protein] desaturase: KSP35_08660.
- Stearoyl-CoA => Oleoyl-CoA. Stearoyl-CoA + 2 Ferrocytochrome b5 + Oxygen + 2 H+ <=> Oleoyl-CoA + 2 Ferricytochrome b5 + 2 H2O (R02222, EC 1.14.19.1). Catalysed by stearoyl-CoA desaturase (Delta-9 desaturase): KSP35_08345.
- Links Stearoyl-CoA and Oleoyl-CoA. Stearoyl-CoA + NADPH + H+ + Oxygen <=> Oleoyl-CoA + NADP+ + 2 H2O (R12048, EC 1.14.19.-). Catalysed by NADPH-dependent stearoyl-CoA 9-desaturase: KSP35_12860; stearoyl-CoA 9-desaturase NADPH oxidoreductase: KSP35_12865.
- Palmitoyl-CoA => Palmitoleoyl-CoA. Palmitoyl-CoA + 2 Ferrocytochrome b5 + Oxygen + 2 H+ <=> Palmitoleoyl-CoA + 2 Ferricytochrome b5 + 2 H2O (R12173, EC 1.14.19.1). Catalysed by stearoyl-CoA desaturase (Delta-9 desaturase): KSP35_08345.
